Organism: Escherichia coli CFT073. Proteins placed by automatic annotation (unreviewed entries).

Sub-pathway: menaquinol from 1,4-dihydroxy-2-naphthoate
Step 1 of 2: 1,4-dihydroxy-2-naphthoate polyprenyltransferase (EC 2.5.1.74). Genes: menA (c4883, A0A0H2VCT2)
  an all-trans-polyprenyl diphosphate + 1,4-dihydroxy-2-naphthoate + H(+) = a 2-demethylmenaquinol + CO2 + diphosphate [RHEA:26478]

Not placed at a step:
Member: o-succinylbenzoate--CoA ligase (EC 6.2.1.26). Genes: menE (c2803, A0A0H2V910)
  2-succinylbenzoate + ATP + CoA = 2-succinylbenzoyl-CoA + AMP + diphosphate [RHEA:17009]
Member: isochorismate synthase (EC 5.4.4.2). Genes: menF (c2809, A0A0H2VBG0)
  chorismate = isochorismate [RHEA:18985]
Member: 1,4-dihydroxy-2-naphthoyl-CoA hydrolase (EC 3.1.2.28). Genes: ydiI (c2081, A0A0H2V7M4)
  1,4-dihydroxy-2-naphthoyl-CoA + H2O = 1,4-dihydroxy-2-naphthoate + CoA + H(+) [RHEA:26309]

Pathway: menaquinone biosynthesis (quinol/quinone metabolism) in Escherichia coli CFT073.
